External stimuli response > salinity > gibberellin-abscisic acid signalling pathways crosstalk
Chenopodium quinoa, MapMan bin assignment (MapMan store resource 546)

Identifier: 26.6.2
Parent bin: External stimuli response > salinity
Child terms with annotated genes: External stimuli response > salinity > gibberellin-abscisic acid signalling pathways crosstalk > transcription factor (DELLA) (4)

External stimuli response > salinity > gibberellin-abscisic acid signalling pathways crosstalk > transcription factor (DELLA) (4):
- aur62011055-ra
- aur62014191-ra
- aur62033433-ra
- aur62039523-ra
